DTDP-L-rhamnose biosynthesis in Microbacterium ginsengiterrae

Class: Carbohydrate biosynthesis. Proteins placed by automatic annotation (unreviewed entries).

Other members. Genes: HD600_001888 (A0A7W9CDB7)
